Pathway: Butanoate metabolism - Saccharothrix isguenensis
KEGG pathway sisg00650
Organism: Saccharothrix isguenensis (Prokaryotes > Bacteria > Actinomycetota > Saccharothrix)
Genes are placed on KEGG's reference pathway by orthology. The organism may not use every step.
Only part of this genome's gene assignments is listed here.
Class: Metabolism > Carbohydrate metabolism

Reactions:
- Pyruvate => (S)-2-Acetolactate. (S)-2-Acetolactate + CO2 <=> 2 Pyruvate (R00226, EC 2.2.1.6). Catalysed by acetolactate synthase I/III small subunit: ilvN (ACRAKI_30315).
- Crotonoyl-CoA => Butanoyl-CoA. Butanoyl-CoA + NADP+ <=> Crotonoyl-CoA + NADPH + H+ (R09738, EC 1.3.1.86). Catalysed by crotonyl-CoA reductase: ccrA (ACRAKI_30830).
